Reactions with no subsystem in Cladosiphon okamuranus (part 6 of 11)
Subsystem of cokagem C.okamuranus carotenoid curated, a genome-scale metabolic model of Cladosiphon okamuranus. It holds 1434 reactions and 4332 genes.

reaction | equation | compartment | EC | gene rule | PMID
UDP-glucose:sterol 3-O-beta-D-glucosyltransferase | UDP-α-D-glucose + sitosterol => β-sitosterol 3-O-β-D-glucoside + UDP + H+ | cytosol | - | (g16756.t3) or (g16756.t2) or (g16756.t1) | -
RXN-16975 | UDP-α-D-glucose + ergosterol => ergosterol 3-O-β-D-glucoside + H+ + UDP | cytosol | - | (g16756.t3) or (g16756.t2) or (g16756.t1) | -
anthocyanidin 3-O-glucosyltransferase | peonidin + UDP-α-D-glucose => H+ + UDP + peonidin-3-O-β-D-glucoside | cytosol | - | g4872.t1 | -
UDP-L-rhamnose synthase | H+ + NADPH + UDP-α-D-glucose => NADP+ + H2O + UDP-β-L-rhamnose | cytosol | - | g5058.t1 | -
STEROL-GLUCOSYLTRANSFERASE-RXN | UDP-α-D-glucose + a sterol => UDP + a sterol 3-β-D-glucoside + H+ | cytosol | - | (g16756.t3) or (g16756.t2) or (g16756.t1) | -
UDP-glucose antiporter, chloroplast | UDP-α-D-glucose [cytosol] + UDP [chloroplast] <=> UDP-α-D-glucose [chloroplast] + UDP [cytosol] | several | - | (g11634.t2) or (g11634.t1) | -
UDP-glucose 4-epimerase | UDP-α-D-glucose <=> UDP-α-D-galactose | cytosol | - | g16261.t1 | -
N-acetyllactosamine synthase | UDP-α-D-galactose + N-Acetyl-D-glucosamine => β-D-galactosyl-(1→4)-N-acetyl-D-glucosamine + H+ + UDP | cytosol | - | g4851.t1 | -
Alpha-(1,3)-fucosyltransferase, family GT10 | β-D-galactosyl-(1→4)-N-acetyl-D-glucosamine + GDP-L-fucose <=> H+ + β-D-galactosyl-(1→4)-[α-L-fucosyl-(1→3)]-N-acetyl-β-D-glucosamine + GDP | cytosol | - | g18061.t1 | -
i antigen 4 β-1,6-N-acetylglucosaminyltransferase | an N-acetyl-β-D-glucosaminyl-(1,3)-[N-acetyl-β-D-glucosyl-(1,6)]-β-D-galactosyl-(1,4)-N-acetyl-β-D-glucosaminyl-R + UDP-α-D-galactose => UDP + a β-D-Gal-(1→4)-β-D-GlcNAc-(1→3)-[β-D-GlcNAc-(1→6)]-β-D-Gal-(1→4)-β-D-GlcNAc-R + H+ | cytosol | - | (g11209.t1) or (g4851.t1) | -
RXN-16027 | UDP-α-D-galactose + 1-oleoyl-2-palmitoyl-glycerol <=> 1-18:1-2-16:0-monogalactosyldiacylglycerol + UDP + H+ | cytosol | - | (g12761.t1) or (g10985.t1) or (g10966.t1) | -
glycoprotein-N-acetylgalactosamine 3-beta-galactosyltransferase | UDP-α-D-galactose + an N-acetyl-α-D-galactosaminide => a type 3 histo-blood group antigen precursor disaccharide + UDP + H+ | cytosol | - | (g5795.t1) or (g4634.t1) or (g4338.t1) or (g8171.t1) | -
UDP-galactose transporter, Golgi | UDP-α-D-galactose [cytosol] <=> UDP-α-D-galactose [Golgi apparatus] | several | - | g8087.t1 | -
UDPglucose:D-glucose-6-phosphate 1-alpha-D-glucosyltransferase | UDP-α-D-glucose + α-D-glucose 6-phosphate => α,α-trehalose 6-phosphate + H+ + UDP | cytosol | 2.4.1.15 | g10261.t1 | -
UDP-glucose 6-dehydrogenase | 2 NAD+ + H2O + UDP-α-D-glucose => 3 H+ + 2 NADH + UDP-α-D-glucuronate | cytosol | - | g11364.t1 | -
Alternating UDP-alpha-N-acetyl-D-glucosamine:beta-D-glucuronosyl-(1->3)-[nascent hyaluronan] 4-N-acetyl-beta-D-glucosaminyltransferase and UDP-alpha-D-glucuronate:N-acetyl-beta-D-glucosaminyl-(1->4)-[nascent hyaluronan] 3-beta-D-glucuronosyltransferase | UDP-α-D-glucuronate + N-acetyl-α-D-glucosaminyl-[hyaluronan] => β-D-glucuronosyl-[hyaluronan] + UDP | cytosol | - | g13261.t1 | -
Alternating UDP-alpha-N-acetyl-D-glucosamine:beta-D-glucuronosyl-(1->3)-[nascent hyaluronan] 4-N-acetyl-beta-D-glucosaminyltransferase and UDP-alpha-D-glucuronate:N-acetyl-beta-D-glucosaminyl-(1->4)-[nascent hyaluronan] 3-beta-D-glucuronosyltransferase | β-D-glucuronosyl-[hyaluronan] + UDP-N-acetyl-α-D-glucosamine <=> N-acetyl-α-D-glucosaminyl-[hyaluronan] + UDP | cytosol | - | g13261.t1 | -
glucuronosyltransferase | mycophenolate + UDP-α-D-glucuronate => mycophenolic acid O-acyl-glucuronide + UDP | cytosol | - | (g9602.t1) or (g3454.t1) or (g3454.t2) or (g6079.t1) or (g14021.t1) or (g12692.t1) or (g5881.t1) or (g16124.t1) or (g8915.t2) or (g8915.t1) or (g13334.t1) or (g5428.t1) or (g13335.t2) or (g13335.t1) or (g13333.t1) or (g8052.t1) or (g8051.t1) or (g8053.t1) or (g3760.t1) or (g4449.t1) or (g14258.t1) or (g10341.t1) or (g18599.t1) or (g10340.t1) or (g18599.t2) or (g7975.t1) or (g14997.t1) or (g11483.t1) or (g15675.t1) or (g16308.t1) or (g10339.t1) | -
mycophenolic acid acyl-glucuronide esterase | mycophenolic acid O-acyl-glucuronide + H2O => mycophenolate + H+ + D-glucopyranuronate | cytosol | - | g8126.t1 | -
glucuronosyltransferase | mycophenolate + UDP-α-D-glucuronate => mycophenolic acid phenolic glucuronide + H+ + UDP | cytosol | - | (g9602.t1) or (g3454.t1) or (g3454.t2) or (g6079.t1) or (g14021.t1) or (g12692.t1) or (g5881.t1) or (g16124.t1) or (g8915.t2) or (g8915.t1) or (g13334.t1) or (g5428.t1) or (g13335.t2) or (g13335.t1) or (g13333.t1) or (g8052.t1) or (g8051.t1) or (g8053.t1) or (g4449.t1) or (g3760.t1) or (g14258.t1) or (g10341.t1) or (g18599.t1) or (g18599.t2) or (g10340.t1) or (g7975.t1) or (g14997.t1) or (g11483.t1) or (g15675.t1) or (g16308.t1) or (g10339.t1) | -
glucuronosyltransferase | glucosyl-(heptosyl)3-Kdo2-lipid A-phosphate + UDP-α-D-glucuronate => UDP + glucosyl-(heptosyl)3-glucosyluronate-Kdo2-lipid A-phosphate | cytosol | - | (g9602.t1) or (g3454.t1) or (g3454.t2) or (g6079.t1) or (g14021.t1) or (g12692.t1) or (g5881.t1) or (g16124.t1) or (g8915.t2) or (g8915.t1) or (g13334.t1) or (g5428.t1) or (g13335.t2) or (g13335.t1) or (g13333.t1) or (g8052.t1) or (g8051.t1) or (g8053.t1) or (g3760.t1) or (g4449.t1) or (g14258.t1) or (g10341.t1) or (g18599.t1) or (g18599.t2) or (g10340.t1) or (g7975.t1) or (g14997.t1) or (g11483.t1) or (g15675.t1) or (g16308.t1) or (g10339.t1) | -
glucuronosyltransferase | UDP-α-D-glucuronate + a non-glucuronated glucosyluronate acceptor => a glucuronated glucosyluronate acceptor + H+ + UDP | cytosol | - | (g9602.t1) or (g3454.t1) or (g3454.t2) or (g6079.t1) or (g14021.t1) or (g12692.t1) or (g5881.t1) or (g16124.t1) or (g8915.t2) or (g8915.t1) or (g13334.t1) or (g5428.t1) or (g13335.t2) or (g13335.t1) or (g13333.t1) or (g8052.t1) or (g8051.t1) or (g8053.t1) or (g4449.t1) or (g3760.t1) or (g14258.t1) or (g10341.t1) or (g18599.t1) or (g10340.t1) or (g18599.t2) or (g7975.t1) or (g14997.t1) or (g11483.t1) or (g15675.t1) or (g16308.t1) or (g10339.t1) | -
UDP-glucuronate decarboxylase | UDP-α-D-glucuronate + H+ => UDP-α-D-xylose + CO2 | cytosol | - | g6427.t1 | -
UTP phosphohydrolase | H2O + UTP => phosphate + H+ + UDP | cytosol | - | g8172.t1 | -
Uridine triphosphate pyrophosphohydrolase | UTP + H2O => UMP + H+ + diphosphate | cytosol | - | (g10234.t1) or (g10233.t1) | -
ATP:UDP phosphotransferase, mitochondria | UDP + ATP => UTP + ADP | mitochondrion | - | (g4257.t1) or (g15717.t1) | -
beta-L-arabinosidase | H2O + an oligosaccharide with β-L-arabinopyranose at the non-reducing end => β-L-arabinopyranose + an alcohol | cytosol | - | g9161.t1 | -
ampicillinase | a β-lactam + H2O => H+ + a substituted β-amino acid | cytosol | - | g6999.t1 | -
P1,P3-Bis(5'-adenosyl) triphosphate adenylohydrolase | 5',5'''-diadenosine triphosphate + H2O => AMP + ADP + 2 H+ | cytosol | - | (g10696.t1) or (g7032.t1) or (g14023.t1) | -
butanol synthase (NADPH) | butan-1-al + NADPH + H+ => butan-1-ol + NADP+ | cytosol | - | (g14027.t1) or (g14026.t1) or (g7336.t1) or (g11458.t1) | -
carbonate dehydratase | carbonic acid <=> CO2 + H2O | cytosol | - | (g10355.t1) or (g5040.t1) or (g5037.t1) or (g11258.t1) or (g8692.t1) or (g6152.t1) or (g6152.t2) | -
ALR3 | a secondary alcohol + NADP+ <=> NADPH + H+ + a ketone | cytosol | - | (g9173.t1) or (g6749.t1) or (g6748.t1) | -
enone reductase | NADP+ + a ketone <=> an enone + H+ + NADPH | cytosol | - | (g4721.t1) or (g5577.t1) or (g9245.t1) or (g12550.t1) or (g8966.t1) or (g9244.t1) or (g8967.t1) | -
alcohol dehydrogenase (NAD) | a secondary alcohol + NAD+ <=> a ketone + NADH + H+ | cytosol | - | (g16254.t1) or (g13589.t1) or (g9445.t1) or (g13009.t1) or (g7136.t1) or (g13009.t2) or (g5329.t1) | -
carboxylic ester hydrolase | H2O + a carboxylic ester => an alcohol + a carboxylate + H+ | cytosol | - | (g6587.t1) or (g3780.t1) or (g9180.t1) or (g18464.t1) or (g8415.t1) or (g14906.t1) or (g12527.t1) or (g7267.t1) or (g11777.t1) or (g6366.t1) or (g9748.t1) or (g3880.t1) or (g10640.t1) or (g3866.t1) or (g12358.t1) or (g17237.t1) or (g12714.t1) or (g16393.t1) or (g14545.t1) or (g17479.t1) or (g10023.t1) or (g11489.t1) or (g9756.t1) or (g15313.t1) or (g6572.t1) or (g14090.t1) or (g9366.t1) or (g17012.t1) or (g11649.t1) or (g18644.t1) or (g3723.t1) or (g16499.t1) or (g3410.t1) or (g12662.t1) or (g9381.t1) or (g5606.t1) or (g9435.t1) or (g6634.t1) or (g16686.t1) or (g6319.t1) or (g5555.t1) or (g10150.t1) or (g6660.t1) or (g16108.t1) or (g4217.t1) or (g12272.t1) or (g10195.t1) or (g4446.t1) or (g4447.t1) or (g10867.t1) or (g7830.t1) or (g17242.t1) or (g4439.t1) or (g12084.t1) or (g8946.t1) or (g16790.t1) or (g4572.t1) or (g16634.t1) or (g4010.t1) or (g7956.t1) or (g6544.t1) or (g10908.t1) or (g10908.t2) or (g6710.t1) or (g6711.t1) or (g16601.t1) or (g18696.t1) or (g3953.t2) or (g3953.t1) or (g4135.t1) or (g4135.t2) or (g13848.t2) or (g11498.t1) or (g13848.t1) or (g11496.t1) or (g8116.t1) or (g7723.t1) or (g16809.t1) or (g18598.t1) or (g10224.t1) or (g5974.t1) or (g8116.t2) or (g14046.t1) or (g7712.t1) or (g10217.t1) or (g13405.t1) or (g7713.t1) or (g10216.t1) or (g14818.t1) or (g16360.t1) or (g7150.t1) or (g16891.t1) or (g6150.t1) or (g6361.t1) or (g14071.t1) or (g5596.t1) or (g8201.t2) or (g11824.t1) or (g9583.t1) or (g13357.t1) or (g8733.t1) or (g4540.t1) or (g4744.t1) or (g7268.t1) or (g10153.t1) or (g8201.t1) or (g7888.t1) or (g4122.t1) | -
CDPglycerol phosphoglycerohydrolase | CDP-glycerol + H2O <=> 2 H+ + sn-glycerol 3-phosphate + CMP | cytosol | - | g11427.t1 | -
glycerol-3-phosphate 2-O-acyltransferase | an acyl-CoA + sn-glycerol 3-phosphate <=> CoA + a 2-acyl-sn-glycerol 3-phosphate | cytosol | - | g6039.t1 | -
sn-1-glycerol-3-phosphate C16:0-DCA-CoA acyl transferase | sn-glycerol 3-phosphate + hexadecanedioyl-CoA <=> CoA + 1-C16:0-α,ω-dicarboxyl-2-lysophosphatidate | cytosol | - | (g7059.t1) or (g7545.t1) or (g12649.t1) | -
acyl-acp:sn-glycerol-3-phosphate 1-O-acyltransferase (glycerol-3-phosphate acyltransferase) | a cis-vaccenoyl-[acp] + sn-glycerol 3-phosphate => 1-cis-vaccenoylglycerol-3-phosphate + a holo-[acyl-carrier protein] | cytosol | - | (g7059.t1) or (g7545.t1) or (g12649.t1) | -
RXN-17011 | 1-cis-vaccenoylglycerol-3-phosphate + cis-vaccenoyl-CoA => 1,2-dicis-vaccenoyl-phosphatidate + CoA | cytosol | - | (g8311.t1) or (g9180.t1) or (g8946.t1) or (g3947.t1) or (g11014.t1) or (g17224.t1) or (g9242.t1) or (g16585.t1) or (g3953.t2) or (g3953.t1) | -
acyl-[acp]:1-acyl-sn-glycerol-3-phosphate 2-O-acyltransferase | a palmitoleoyl-[acp] + 1-cis-vaccenoylglycerol-3-phosphate => a holo-[acyl-carrier protein] + 1-cis-vaccenoyl-2-palmitoleoyl phosphatidate | cytosol | - | (g11014.t1) or (g3947.t1) or (g8311.t1) or (g9242.t1) or (g9180.t1) or (g8946.t1) or (g17224.t1) or (g16585.t1) or (g3953.t2) or (g3953.t1) | -
RXN-17015 | a cis-vaccenoyl-[acp] + 1-cis-vaccenoylglycerol-3-phosphate => a holo-[acyl-carrier protein] + 1,2-dicis-vaccenoyl-phosphatidate | cytosol | - | (g8311.t1) or (g9180.t1) or (g8946.t1) or (g3947.t1) or (g11014.t1) or (g17224.t1) or (g9242.t1) or (g16585.t1) or (g3953.t2) or (g3953.t1) | -
flavanone lyase (decyclizing) | a chalcone <=> a flavanone | cytosol | - | (g7488.t1) or (g7350.t1) | -
choline-phosphate cytidylyltransferase | CTP + phosphocholine => diphosphate + CDP-choline | chloroplast | - | g8026.t1 | -
cholest-4-en-3-one 5α-reductase | cholest-4-en-3-one + H+ + NADPH => NADP+ + 5α-cholestan-3-one | cytosol | - | (g9244.t1) or (g9245.t1) or (g12550.t1) or (g4721.t1) | -
BtChoEase | an acylcholine + H2O => a carboxylate + H+ + choline | cytosol | - | g5606.t1 | -
cortisone α-reductase | NADPH + cortisone + H+ => NADP+ + 4,5α-dihydrocortisone | cytosol | - | (g9244.t1) or (g9245.t1) or (g12550.t1) or (g4721.t1) | -
Beta-cystathionase | H2O + L-cystathionine => ammonium + L-homocysteine + pyruvate | cytosol | - | (g18321.t1) or (g16801.t1) | -
L-Cystine Lysteine-lyase (deaminating) | L-cystine + H2O => thiocysteine + pyruvate + ammonium | cytosol | - | g13617.t1 | -
D-arginase | H2O + D-arginine <=> urea + D-ornithine | cytosol | - | (g12020.t1) or (g12020.t2) or (g12020.t3) | -
Urea transport via facilitate diffusion | urea [cytosol] <=> urea [extracellular] | several | - | (g3493.t1) or (g3493.t2) or (g10964.t1) | -
D-aspartate oxidase | H2O + D-aspartate + oxygen => ammonium + oxaloacetate + hydrogen peroxide | cytosol | - | g6542.t1 | -
D-cysteine desulfhydrase, PLP-dependent | H2O + D-cysteine => pyruvate + hydrogen sulfide + ammonium | cytosol | - | g4551.t1 | -
Dihydrofolate:NAD+ oxidoreductase | H+ + folate + NADH => 7,8-dihydrofolate monoglutamate + NAD+ | cytosol | 1.5.1.3 | g14068.t1 | -
2,4-dienoyl-CoA reductase | H+ + trans-Δ2, cis-Δ4-decadienoyl-CoA + NADPH => NADP+ + (2E)-dec-2-enoyl-CoA | cytosol | - | (g15571.t1) or (g3847.t1) | -
trans--2-enoyl-CoA hydratase 2 | (3R)-hydroxydecanoyl-CoA <=> (2E)-dec-2-enoyl-CoA + H2O | cytosol | - | (g9620.t1) or (g10495.t1) or (g10495.t2) | -
NG,NG-Dimethyl-L-arginine dimethylamidohydrolase | H2O + N6,N6-dimethyl-L-arginine => L-citrulline + dimethylamine | cytosol | - | g11152.t1 | -
protein disulfide oxidoreductase | a protein with reduced sulfide groups <=> a protein with oxidized disulfide bonds | cytosol | - | (g7747.t1) or (g13062.t1) or (g13062.t2) or (g9905.t1) or (g3931.t1) or (g9820.t1) or (g7629.t1) or (g10988.t1) or (g4256.t1) or (g3724.t1) or (g14780.t1) or (g13908.t1) or (g4208.t1) or (g6588.t1) or (g4894.t1) or (g13653.t1) or (g10684.t1) or (g7088.t1) or (g10123.t1) or (g13594.t1) or (g9045.t1) or (g8975.t1) or (g4090.t1) or (g4668.t1) or (g3682.t1) or (g5995.t2) or (g5995.t1) or (g3440.t1) or (g3440.t2) or (g3595.t1) or (g3595.t2) or (g13382.t1) or (g13459.t2) or (g13459.t1) or (g15251.t1) or (g15123.t1) or (g7575.t1) or (g6107.t1) or (g4307.t1) or (g3846.t1) or (g3932.t1) or (g13904.t1) or (g6125.t1) or (g15946.t1) or (g4060.t1) or (g7906.t1) or (g16708.t1) | -
D-serine ammonia-lyase | D-serine => pyruvate + ammonium | cytosol | - | g4726.t1 | -
3-hydroxyacyl-CoA dehydratase (18:1(2E)) | (S)-3-hydroxy-stearoyl-CoA => trans-octadec-2-enoyl-CoA + H2O | cytosol | 4.2.1.134, 4.2.1.17 | g7189.t1 | -
(S)-Hydroxyoctadecanoyl-CoA hydro-lyase | (S)-3-hydroxy-stearoyl-CoA <=> trans-octadec-2-enoyl-CoA + H2O | chloroplast | - | (g10495.t1) or (g10495.t2) | -
octadecenoyl(11Z)-CoA hydrolase | cis-vaccenoyl-CoA + H2O => CoA + oleate + H+ | chloroplast | - | g3866.t1 | -
linoleoyl-CoA hydrolase | linoleoyl-CoA + H2O => H+ + CoA + linoleate | chloroplast | - | g3866.t1 | -
ferric iron uptake, plasma membrane | Fe3+ [extracellular] => Fe3+ [cytosol] | several | - | g14446.t1 | -
Folate reductase | folate + H+ + NADPH => 7,8-dihydrofolate monoglutamate + NADP+ | cytosol | 1.5.1.3 | g14068.t1 | -
formate transport out via proton symport, chloroplast | formate [chloroplast] + H+ [chloroplast] => formate [cytosol] + H+ [cytosol] | several | - | (g8595.t1) or (g10011.t1) or (g3935.t1) | -
D-Fructose 1-phosphate D-glyceraldehyde-3-phosphate-lyase | D-fructofuranose 1-phosphate <=> glycerone phosphate + D-glyceraldehyde | chloroplast | 4.1.2.13 | g4912.t1 | -
Dihydroxyacetone phosphate transport via triose-phosphate translocator (from chloroplast) | phosphate [chloroplast] + glycerone phosphate [cytosol] <=> glycerone phosphate [chloroplast] + phosphate [cytosol] | several | - | (g14145.t1) or (g10909.t1) or (g16203.t1) | -
glycerol-3-phosphate dehydrogenase [NAD(P)] | glycerone phosphate + H+ + NADPH <=> sn-glycerol 3-phosphate + NADP+ | chloroplast | 1.1.1.94 | g5097.t1 | -
glycerol 3-phosphate transport (chloroplast) | sn-glycerol 3-phosphate [chloroplast] => sn-glycerol 3-phosphate [cytosol] | several | - | g9679.t1 | -
glutamate-5-semialdehyde dehydrogenase | H+ + NADPH + γ-L-glutamyl 5-phosphate => NADP+ + L-glutamate-5-semialdehyde + phosphate | cytosol | - | (g11090.t2) or (g11090.t1) | -
glutamate-5-semialdehyde dehydrogenase, mitochondria | H+ + γ-L-glutamyl 5-phosphate + NADPH => NADP+ + L-glutamate-5-semialdehyde + phosphate | mitochondrion | - | (g11090.t2) or (g11090.t1) | -
γ-glutamyltranspeptidase | a 5-L-glutamyl-[peptide] + an amino acid => an α-(5-L-glutamyl)-amino acid + a peptide | cytosol | - | g8263.t1 | -
guanosine-3',5'-bis(diphosphate) 3'-diphosphatase | ppGpp + H2O <=> GDP + diphosphate | cytosol | - | (g17342.t1) or (g14627.t1) | -
GDP-apyrase | H2O + GDP => H+ + GMP + phosphate | cytosol | - | g8172.t1 | -
glutathione-disulfide reductase (NADP), chloroplast | glutathione disulfide + NADPH + H+ => NADP+ + 2 glutathione | chloroplast | - | (g7897.t1) or (g13147.t2) or (g13147.t3) or (g13147.t1) | -
glutathione-disulfide reductase (NADP), mitochondria | NADPH + H+ + glutathione disulfide => NADP+ + 2 glutathione | mitochondrion | - | (g7897.t1) or (g13147.t2) or (g13147.t3) or (g13147.t1) | -
glutathione-disulfide reductase, chloroplast | NADH + H+ + glutathione disulfide => NAD+ + 2 glutathione | chloroplast | 1.8.1.7 | (g7897.t1) or (g13147.t2) or (g13147.t3) or (g13147.t1) | -
glutathione-disulfide reductase, mitochondria | H+ + glutathione disulfide + NADH => NAD+ + 2 glutathione | mitochondrion | 1.8.1.7 | (g7897.t1) or (g13147.t2) or (g13147.t3) or (g13147.t1) | -
D-Glucosyl-N-acylsphingosine glucohydrolase | a β-D-glucosyl-N-acylsphingosine + H2O => D-glucopyranose + a sphingosine ceramide | cytosol | - | g14979.t1 | -
glycerol-1-phosphatase | H2O + glycerol 1-phosphate => glycerol + phosphate | cytosol | - | g15692.t1 | -
phosphorylase | phosphate + a glycogen => α-D-glucopyranose 1-phosphate + maltotetraose | cytosol | - | g14894.t1 | -
Glucose 1-phosphate:pi antiporter, chloroplast | phosphate [chloroplast] + α-D-glucopyranose 1-phosphate [cytosol] <=> α-D-glucopyranose 1-phosphate [chloroplast] + phosphate [cytosol] | several | - | (g14145.t1) or (g10909.t1) or (g16203.t1) | -
phosphoglucomutase, chloroplast | α-D-glucopyranose 1-phosphate <=> α-D-glucose 6-phosphate | chloroplast | 5.4.2.2, 5.4.2.5 | (g7013.t1) or (g14652.t1) | -
glucose 6-phosphate dehydrogenase (g6p-A) | NADP+ + α-D-glucose 6-phosphate => 6-phospho D-glucono-1,5-lactone + NADPH + H+ | chloroplast | 1.1.1.49 | (g10587.t1) or (g11716.t1) | -
alpha-glucose 6-phosphate:pi antiporter, chloroplast | phosphate [chloroplast] + α-D-glucose 6-phosphate [cytosol] <=> α-D-glucose 6-phosphate [chloroplast] + phosphate [cytosol] | several | - | (g14145.t1) or (g10909.t1) or (g16203.t1) | -
glucose-6-phosphate isomerase, chloroplast (g6p-A) | α-D-glucose 6-phosphate <=> β-D-fructofuranose 6-phosphate | chloroplast | 5.3.1.9 | (g12635.t1) or (g14866.t1) | -
glucose-6-phosphate isomerase, chloroplast (g6p-B) | β-D-glucose 6-phosphate <=> β-D-fructofuranose 6-phosphate | chloroplast | 5.3.1.9 | (g12635.t1) or (g14866.t1) | -
phosphoglucomutase | α-D-glucopyranose 1-phosphate <=> α-D-glucose 6-phosphate | cytosol | 5.4.2.2, 5.4.2.5 | (g7013.t1) or (g14652.t1) | -
glucose-6-phosphate-1-dehydrogenase (g6p-A) | α-D-glucose 6-phosphate + NADP+ => 6-phospho D-glucono-1,5-lactone + NADPH + H+ | cytosol | 1.1.1.49 | g11716.t1 | -
Glucose-6-phosphate isomerase | α-D-glucose 6-phosphate <=> β-D-glucose 6-phosphate | cytosol | 5.1.3.15, 5.3.1.9 | (g12635.t1) or (g14866.t1) | -
glucose-6-phosphate-1-dehydrogenase (g6p-B) | β-D-glucose 6-phosphate + NADP+ => H+ + 6-phospho D-glucono-1,5-lactone + NADPH | cytosol | 1.1.1.363, 1.1.1.49 | g11716.t1 | -
beta-glucose 6-phosphate:pi antiporter, chloroplast | β-D-glucose 6-phosphate [cytosol] + phosphate [chloroplast] <=> phosphate [cytosol] + β-D-glucose 6-phosphate [chloroplast] | several | - | (g14145.t1) or (g10909.t1) or (g16203.t1) | -
glucose 6-phosphate dehydrogenase (g6p-B) | β-D-glucose 6-phosphate + NADP+ => H+ + 6-phospho D-glucono-1,5-lactone + NADPH | chloroplast | 1.1.1.363, 1.1.1.49 | (g10587.t1) or (g11716.t1) | -
glucose-6-phosphate 1-epimerase | α-D-glucose 6-phosphate <=> β-D-glucose 6-phosphate | cytosol | - | (g12405.t1) or (g12635.t1) or (g14866.t1) | -
glucose-6-phosphate isomerase (g6p-B) | β-D-glucose 6-phosphate <=> β-D-fructofuranose 6-phosphate | cytosol | - | (g12635.t1) or (g14866.t1) | -
6-phosphofructokinase | ATP + β-D-fructofuranose 6-phosphate => H+ + ADP + β-D-fructose 1,6-bisphosphate | cytosol | - | (g5358.t1) or (g5933.t1) | -
fructose-bisphosphate aldolase cytosolic | β-D-fructose 1,6-bisphosphate <=> D-glyceraldehyde 3-phosphate + glycerone phosphate | cytosol | - | (g8417.t1) or (g4912.t1) | -
Glyceraldehyde 3-phosphate transport via triose-phosphate translocator (from chloroplast) | D-glyceraldehyde 3-phosphate [cytosol] + phosphate [chloroplast] <=> D-glyceraldehyde 3-phosphate [chloroplast] + phosphate [cytosol] | several | - | (g14145.t1) or (g10909.t1) or (g16203.t1) | -
RXN0-7250 | D-glyceraldehyde 3-phosphate + H2O => D-glyceraldehyde + phosphate | cytosol | - | - | -
RXN0-7250-CCO-CYTOSOL--GAP/WATER//GLYCERALD/Pi.37. | D-glyceraldehyde 3-phosphate + H2O => phosphate + D-glyceraldehyde | cytosol | - | - | -
glucose-6-phosphate isomerase (g6p-A) | α-D-glucose 6-phosphate <=> β-D-fructofuranose 6-phosphate | cytosol | 5.3.1.9 | (g12635.t1) or (g14866.t1) | -
1D-myo-inositol-3-phosphate lyase (isomerizing) | β-D-glucose 6-phosphate => 1D-myo-inositol 3-monophosphate | cytosol | - | (g7222.t1) or (g15576.t1) | -
glucose-6-phosphatase | H2O + α-D-glucose 6-phosphate => α-D-glucopyranose + phosphate | cytosol | - | (g17078.t1) or (g3451.t1) or (g4686.t1) | -
GDP-D-glucose phosphorylase | phosphate + GDP-α-D-glucose <=> α-D-glucopyranose 1-phosphate + GDP + H+ | cytosol | - | g14894.t1 | -
phosphoglucomutase | a phosphorylated phosphoglucomutase + α-D-glucopyranose 1-phosphate => a phosphoglucomutase + α-glucose 1,6-bisphosphate | cytosol | - | (g7013.t1) or (g11463.t1) or (g14652.t1) or (g8413.t1) or (g17271.t1) | -
phosphoglucomutase | α-glucose 1,6-bisphosphate + a phosphoglucomutase => D-glucopyranose 6-phosphate + a phosphorylated phosphoglucomutase | cytosol | - | (g7013.t1) or (g11463.t1) or (g14652.t1) or (g8413.t1) or (g17271.t1) | -
GTP-apyrase | H2O + GTP => GDP + phosphate + H+ | cytosol | - | g8172.t1 | -
GTP:pyruvate 2-O-phosphotransferase, Cytosol | H+ + GDP + phosphoenolpyruvate => GTP + pyruvate | cytosol | - | g14017.t1 | -
nucleoside di- and triphosphate hydrolase | H2O + GDP => phosphate + GMP + H+ | cytosol | - | (g8172.t1) or (g6703.t1) | -
guanylate cyclase | GTP => diphosphate + cyclic-GMP | cytosol | - | (g12771.t1) or (g11673.t1) or (g13167.t1) | -
3',5'-cyclic-GMP phosphodiesterase | cyclic-GMP + H2O => GMP + H+ | cytosol | - | (g5819.t1) or (g14097.t1) or (g14097.t2) or (g12760.t1) or (g17241.t1) or (g10072.t1) or (g7307.t1) or (g9883.t1) | -
H2O transport, extracellular | H2O [extracellular] <=> H2O [cytosol] | several | - | (g12589.t1) or (g12590.t1) | -
H2O transport, chloroplast | H2O [cytosol] <=> H2O [chloroplast] | several | - | (g12589.t1) or (g12590.t1) | -
H2O transport by passive diffusion, Thylakoid Lumen | H2O [thylakoid lumen] <=> H2O [chloroplast] | several | - | (g12589.t1) or (g12590.t1) | -
H2O transport, mitochondrial | H2O [cytosol] <=> H2O [mitochondrion] | several | - | (g12589.t1) or (g12590.t1) | -
H2O transport, peroxisomal | H2O [cytosol] <=> H2O [compartment x] | several | - | (g12589.t1) or (g12590.t1) | -
3-hydroxyacyl-CoA dehydrogenase (C4:0) | (S)-3-hydroxybutanoyl-CoA + NAD+ <=> NADH + H+ + acetoacetyl-CoA | chloroplast | - | (g10495.t1) or (g10495.t2) | -
3-hydroxyacyl-CoA dehydrogenase (C12:0) | H+ + NADH + 3-oxododecanoyl-CoA <=> NAD+ + (S)-3-hydroxydodecanoyl-CoA | chloroplast | - | (g14423.t1) or (g10495.t1) or (g10495.t2) | -
enoyl-CoA hydratase (C12:0) | (S)-3-hydroxydodecanoyl-CoA <=> (2E)-dodec-2-enoyl-CoA + H2O | chloroplast | - | (g10495.t1) or (g10495.t2) | -
3-hydroxyacyl-CoA dehydrogenase (C12:0) | 3-oxododecanoyl-CoA + H+ + NADH <=> NAD+ + (S)-3-hydroxydodecanoyl-CoA | mitochondrion | 1.1.1.211, 1.1.1.35 | (g14423.t1) or (g10495.t1) or (g10495.t2) | -
enoyl-CoA hydratase (C12:0) | (S)-3-hydroxydodecanoyl-CoA <=> H2O + (2E)-dodec-2-enoyl-CoA | mitochondrion | 4.2.1.17, 4.2.1.74 | g4402.t1 | -
3-Hydroxybutanoyl-CoA:NADP+ oxidoreductase, mitochondria | H+ + acetoacetyl-CoA + NADPH <=> NADP+ + (S)-3-hydroxybutanoyl-CoA | mitochondrion | - | g7899.t1 | -
3-Hydroxybutanoyl-CoA hydro-lyase, mitochondria | (S)-3-hydroxybutanoyl-CoA <=> H2O + crotonyl-CoA | mitochondrion | - | (g14423.t1) or (g4402.t1) | -
3-Hydroxybutanoate:NAD+ oxidoreductase, mitochondria | NAD+ + (R)-3-hydroxybutanoate <=> acetoacetate + H+ + NADH | mitochondrion | - | (g5810.t1) or (g16185.t1) or (g5811.t1) | -
(S)-2-hydroxy-acid oxidase | glycolate + oxygen => glyoxylate + hydrogen peroxide | compartment x | - | (g16121.t2) or (g16121.t1) or (g7259.t1) | -
4-hydroxy-3-methylbut-2-en-1-yl diphosphate synthase | a protein dithiol + 2-C-methyl-D-erythritol-2,4-cyclodiphosphate <=> (E)-4-hydroxy-3-methylbut-2-en-1-yl diphosphate + H+ + H2O + a protein disulfide | chloroplast | 1.17.4.3 | g13905.t1 | -
isopentenyl-diphosphate synthase | (E)-4-hydroxy-3-methylbut-2-en-1-yl diphosphate + NADPH + H+ => H2O + isopentenyl diphosphate + NADP+ | chloroplast | 1.17.1.2 | g9095.t1 | -
geranylgeranyl diphosphate synthase | (2E,6E)-farnesyl diphosphate + isopentenyl diphosphate => H+ + geranylgeranyl diphosphate + diphosphate | chloroplast | - | g7763.t1 | -
dimethylallyl-diphosphate synthase | NADPH + (E)-4-hydroxy-3-methylbut-2-en-1-yl diphosphate + H+ => NADP+ + H2O + dimethylallyl diphosphate | chloroplast | 1.17.1.2 | g9095.t1 | -
hexokinase | a D-hexose + ATP => H+ + D-hexose 6-phosphate + ADP | cytosol | - | (g10008.t1) or (g18541.t1) or (g11005.t1) or (g13592.t1) | -
3-hydroxyisobutyryl-CoA hydrolase | 3-hydroxypropanoyl-CoA + H2O => H+ + 3-hydroxypropanoate + CoA | cytosol | - | g4522.t1 | -
HISTIDPHOS-RXN-CCO-CYTOSOL--L-HISTIDINOL-P/WATER//HISTIDINOL/Pi.49. | H2O + L-histidinol phosphate => phosphate + histidinol | cytosol | - | - | -
histidinol dehydrogenase | 2 NAD+ + H2O + histidinol => 2 NADH + 3 H+ + L-histidine | cytosol | - | (g14420.t1) or (g15162.t1) or (g6884.t1) | -
cytochrome c heme-lyase | a c-type cytochrome <=> an apo-[c-type cytochrome] + heme c | cytosol | - | (g8182.t1) or (g15035.t1) | -
GTP:5-hydroxy-L-lysine O-phosphotransferase | GTP + 5-hydroxy-L-lysine <=> H+ + GDP + (5R)-5-phosphooxy-L-lysine | cytosol | - | g10234.t1 | -
isopentenyl-diphosphate Delta-isomerase | isopentenyl diphosphate => dimethylallyl diphosphate | cytosol | - | (g12261.t1) or (g15492.t1) | -
geranyl pyrophosphate synthase | isopentenyl diphosphate + dimethylallyl diphosphate => geranyl diphosphate + diphosphate | cytosol | - | g7763.t1 | -
farnesyl pyrophosphate synthase | geranyl diphosphate + isopentenyl diphosphate => (2E,6E)-farnesyl diphosphate + diphosphate | cytosol | - | g8181.t1 | -
RXN-17573 | a protein that ends with a CAAX sequence + (2E,6E)-farnesyl diphosphate => a farnesylated protein that ends with a CAAX sequence + diphosphate | cytosol | - | (g9967.t1) or (g10765.t1) | -
prenyl protein-specific endoprotease | a farnesylated protein that ends with a CAAX sequence + H2O => a [protein] C-terminal S-farnesyl-L-cysteine + a peptide + H+ | cytosol | - | g8594.t1 | -
3-isopropylmalate dehydratase, 3-Carboxy-2-hydroxy-4-methylpentanoate forming | 2-isopropylmaleate + H2O <=> (2R,3S)-3-isopropylmalate | cytosol | - | (g9335.t1 and g9421.t1) or (g18076.t1 and g9335.t1) or (g18076.t1 and g9421.t1) or (g18076.t1) | -
3-isopropylmalate dehydrogenase | (2R,3S)-3-isopropylmalate + NAD+ => H+ + (2S)-2-isopropyl-3-oxosuccinate + NADH | cytosol | - | g4330.t1 | -
isopropylmalate dehydrogenase | (2R,3S)-3-isopropylmalate + NAD+ => 4-methyl-2-oxopentanoate + CO2 + NADH | cytosol | - | g4330.t1 | -
4-methyl-2-oxopentanoate dehydrogenase (lipoamide) | H+ + an [apo BCAA dehydrogenase E2 protein] N6-lipoyl-L-lysine + 4-methyl-2-oxopentanoate => a [apo BCAA dehydrogenase E2 protein] N6-S-[3-methylbutanoyl]dihydrolipoyl-L-lysine + CO2 | cytosol | - | (g14999.t1) or (g4440.t1) | -
4-methyl-2-oxopentanoate reductase (NADPH) | 4-methyl-2-oxopentanoate + NADPH + H+ => (R)-2-hydroxy-4-methylpentanoate + NADP+ | cytosol | - | g17310.t1 | -
iodide peroxidase | hydrogen peroxide + 2 H+ + 2 iodide => I2 + 2 H2O | cytosol | - | (g18523.t1) or (g10012.t1) or (g17620.t1) or (g12704.t1) or (g17619.t1) | -
dihydrolipoyllysine-residue (3-methylbutanoyl)transferase | an [apo BCAA dehydrogenase E2 protein] N6-dihydrolipoyl-L-lysine + isovaleryl-CoA => a [apo BCAA dehydrogenase E2 protein] N6-S-[3-methylbutanoyl]dihydrolipoyl-L-lysine + CoA | cytosol | - | g4441.t1 | -
isovaleryl-coa dehydrogenase | isovaleryl-CoA + FAD => 3-methylcrotonyl-CoA + FADH2 | mitochondrion | - | g3330.t1 | -
enoyl-coa hydratase, 3-Hydroxyisovaleryl-CoA forming | 3-methylcrotonyl-CoA + H2O <=> 3-hydroxyisovaleryl-CoA | mitochondrion | - | g4402.t1 | -
ketol-acid reductoisomerase, (R)-2,3-Dihydroxy-3-methylbutanoate forming | 3-hydroxy-3-methyl-2-oxobutanoate + H+ + NADPH => (2R)-2,3-dihydroxy-3-methylbutanoate + NADP+ | chloroplast | - | g11232.t1 | -
ketol-acid reductoisomerase, (R)-2,3-Dihydroxy-3-methylpentanoate forming | NADPH + H+ + (R)-3-hydroxy-3-methyl-2-oxopentanoate => (R)-2,3-dihydroxy-3-methylpentanoate + NADP+ | chloroplast | - | g11232.t1 | -
L-iditol dehydrogenase | NAD+ + L-iditol <=> NADH + H+ + keto-L-sorbose | cytosol | - | g13580.t1 | -
LACCASE-RXN | 4 a benzenediol + oxygen => 4 a benzosemiquinone + 2 H2O | cytosol | - | g11304.t1 | -
Linoleic acid:CoA ligase (AMP-forming) | linoleate + CoA + ATP => linoleoyl-CoA + AMP + diphosphate | cytosol | - | g7072.t1 | -
long-chain-enoyl-CoA hydratase | a long-chain trans-2,3-dehydroacyl-CoA + H2O => a long-chain (3S)-3-hydroxyacyl-CoA | cytosol | - | (g10495.t2) or (g10495.t1) | -
long-chain-3-hydroxyacyl-CoA dehydrogenase | a long-chain (3S)-3-hydroxyacyl-CoA + NAD+ <=> a long-chain 3-oxoacyl-CoA + NADH + H+ | cytosol | - | (g14423.t1) or (g17267.t1) | -
acyl-CoA dehydrogenase | a long-chain acyl-CoA + NADPH + H+ => a long-chain aldehyde + CoA + NADP+ | cytosol | - | (g7768.t1) or (g17693.t2) or (g17693.t1) or (g18806.t1) or (g18806.t3) or (g18806.t2) or (g3624.t1) or (g4926.t1) or (g13119.t1) or (g7974.t1) or (g7974.t2) or (g13364.t1) or (g5605.t1) or (g17510.t1) or (g3330.t1) or (g5859.t1) or (g5859.t2) | -
lysophospholipase (18:0) | H2O + 1-18:0-2-lysophosphatidylethanolamine => H+ + stearate + 1-alkyl-sn-glycero-3-phosphoethanolamine | chloroplast | - | g3942.t1 | -
L-allo-threonine aldolase | L-allo-threonine => glycine + acetaldehyde | cytosol | - | (g7165.t1) or (g17511.t1) | -
sarcosine N-methyltransferase | 2 S-adenosyl-L-methionine + glycine => 2 H+ + N,N-dimethylglycine + 2 S-adenosyl-L-homocysteine | cytosol | - | (g5813.t1) or (g10945.t1) | -
dimethylglycine N-methyltransferase | 3 S-adenosyl-L-methionine + glycine => glycine betaine + 3 H+ + 3 S-adenosyl-L-homocysteine | cytosol | - | (g5813.t1) or (g10945.t1) | -
lysine N-acetyltransferase activity, acting on acetyl phosphate as donor | acetyl phosphate + L-lysine <=> H+ + phosphate + N6-acetyl-L-lysine | cytosol | - | (g6993.t1) or (g10827.t1) or (g6039.t1) | -
malonyl-CoA decarboxylase | malonyl-CoA + H+ => acetyl-CoA + CO2 | cytosol | - | (g4021.t2) or (g4021.t1) | -
mannose-1-phosphate guanylyltransferase (GDP) | H+ + α-D-mannose 1-phosphate + GDP <=> phosphate + GDP-α-D-mannose | cytosol | - | (g14894.t1) or (g6197.t1) or (g9986.t1) | -
GDPMANMANHYDRO-RXN-GDP-MANNOSE/WATER//CPD-15373/GDP/PROTON.40. | GDP-α-D-mannose + H2O => GDP + aldehydo-D-mannose + H+ | cytosol | - | - | -
dihydrolipoyllysine-residue (2-methylbutanoyl)transferase | 2-methylbutanoyl-CoA + an [apo BCAA dehydrogenase E2 protein] N6-dihydrolipoyl-L-lysine <=> an [apo BCAA dehydrogenase E2 protein] N6-S-[2-methylbutanoyl]dihydrolipoyl-L-lysine + CoA | cytosol | - | g4441.t1 | -
3-methyl-2-oxobutanoate dehydrogenase [(S)-2-methylbutanoyl-transferring) | (S)-3-methyl-2-oxopentanoate + an [apo BCAA dehydrogenase E2 protein] N6-lipoyl-L-lysine + H+ <=> an [apo BCAA dehydrogenase E2 protein] N6-S-[2-methylbutanoyl]dihydrolipoyl-L-lysine + CO2 | cytosol | - | (g14999.t1) or (g4440.t1) | -
2-methylacyl-coa dehydrogenase, 2-Methylprop-2-enoyl-CoA forming | isobutanoyl-CoA + FAD => methylacrylyl-CoA + FADH2 | mitochondrion | - | g3330.t1 | -
2-methylacyl-coa dehydrogenase, trans-2-Methylbut-2-enoyl-CoA forming | FAD + 2-methylbutanoyl-CoA => FADH2 + (E)-2-methylcrotonoyl-CoA | mitochondrion | - | g3330.t1 | -
enoyl-coa hydratase, 3-Hydroxy-2-methylbutyryl-CoA forming | H2O + (E)-2-methylcrotonoyl-CoA => (2S,3S)-3-hydroxy-2-methylbutanoyl-CoA | mitochondrion | - | g4402.t1 | -
(2S,3S)-3-hydroxy-2-methylbutanoyl-CoA:NAD+ oxidoreductase | NAD+ + (2S,3S)-3-hydroxy-2-methylbutanoyl-CoA <=> 2-methylacetoacetyl-CoA + H+ + NADH | mitochondrion | - | (g14423.t1) or (g10495.t1) or (g10495.t2) | -
Acetyl-CoA C-acyltransferase | CoA + 2-methylacetoacetyl-CoA => acetyl-CoA + propanoyl-CoA | mitochondrion | - | g7984.t1 | -
Propanoyl-CoA:(acceptor) 2,3-oxidoreductase | propanoyl-CoA + FAD <=> FADH2 + acryloyl-CoA | mitochondrion | 1.3.8.7 | (g17693.t2) or (g17693.t1) | -
O-Succinyl-L-homoserine succinate-lyase (adding cysteine) | O-succinyl-L-homoserine + H2O => ammonium + succinate + H+ + 2-oxobutanoate | cytosol | - | (g13617.t1) or (g18321.t1) | -
5,10-Methenyltetrahydrofolate uptake carrier, chloroplast | H+ [cytosol] + 5,10-methenyltetrahydrofolate mono-L-glutamate [cytosol] <=> H+ [chloroplast] + 5,10-methenyltetrahydrofolate mono-L-glutamate [chloroplast] | several | - | (g10253.t1) or (g10721.t1) | -
10-formyltetrahydrofolate:L-methionyl-tRNAfMet N-formyltransferase | an N10-formyl-tetrahydrofolate + an L-methionyl-[initiator tRNAMet] => an N-formyl-L-methionyl-[initiator tRNAmet] + H+ + a tetrahydrofolate | cytosol | - | g13053.t1 | -
methylmalonyl-CoA decarboxylase | H+ + (S)-methylmalonyl-CoA <=> CO2 + propanoyl-CoA | cytosol | - | (g13924.t1) or (g13924.t2) | -
Methenyltetrahydrofolate cyclohydrolase | 10-formyl-tetrahydrofolate mono-L-glutamate + H+ => 5,10-methenyltetrahydrofolate mono-L-glutamate + H2O | compartment x | 1.5.1.15, 3.5.4.9 | g8041.t1 | -
MTHFD2 | NADH + 5,10-methenyltetrahydrofolate mono-L-glutamate => H+ + NAD+ + 5,10-methylenetetrahydropteroyl mono-L-glutamate | cytosol | 1.5.1.15 | g11088.t1 | -
1.5.1.20-RXN-5-METHYL-THF/NAD//METHYLENE-THF/NADH/PROTON.44. | NADH + 5,10-methylenetetrahydropteroyl mono-L-glutamate + H+ => 5-methyltetrahydrofolate mono-L-glutamate + NAD+ | cytosol | - | - | -
Methylenetetrahydrofolate dehydrogenase  NAD | 5,10-methenyltetrahydrofolate mono-L-glutamate + NADH => NAD+ + 5,10-methylenetetrahydropteroyl mono-L-glutamate + H+ | cytosol | 1.5.1.15 | g11088.t1 | -
5-methyltetrahydrofolate:NAD+ oxidoreductase | H+ + NADH + 5,10-methylenetetrahydropteroyl mono-L-glutamate => 5-methyltetrahydrofolate mono-L-glutamate + NAD+ | mitochondrion | 1.5.1.20 | g17103.t1 | -
5-methyltetrahydrofolate:NADP+ oxidoreductase | NADPH + 5,10-methylenetetrahydropteroyl mono-L-glutamate + H+ => 5-methyltetrahydrofolate mono-L-glutamate + NADP+ | mitochondrion | - | g17103.t1 | -
5,10-Methylenetetrahydrofolate:3-methyl-2-oxobutanoate hydroxymethyltransferase | 5,10-methylenetetrahydropteroyl mono-L-glutamate + H2O + 3-methyl-2-oxobutanoate => tetrahydropteroyl mono-L-glutamate + 2-dehydropantoate | mitochondrion | 2.1.2.11 | g11566.t1 | -
NADH dehydrogenase (quinone) | menadione + H+ + NADH => NAD+ + menadiol | cytosol | - | (g16426.t1) or (g16705.t1) or (g6306.t1) or (g8486.t1) or (g9462.t1) or (g10916.t1) or (g3930.t1) or (g8837.t1) or (g12027.t2) or (g12027.t1) or (g4125.t1) or (g8458.t1) | -
NADPH-cytochrome P540 reductase | an oxidized hemoprotein + NADPH + H+ => a reduced hemoprotein + NADP+ | cytosol | - | (g10331.t2) or (g10331.t1) or (g8904.t1) or (g11376.t1) or (g14366.t1) or (g14367.t1) or (g14039.t1) or (g5376.t1) or (g14039.t2) or (g14039.t3) | -
nitric oxide, NADH2:oxygen oxidoreductase | NADH + 2 nitric oxide + 2 oxygen => NAD+ + H+ + 2 nitrate | cytosol | 1.14.12.17 | (g16945.t1) or (g16945.t2) | -
nitric oxide, NADPH2:oxygen oxidoreductase | NADPH + 2 oxygen + 2 nitric oxide => NADP+ + H+ + 2 nitrate | cytosol | 1.14.12.17 | (g16945.t1) or (g16945.t2) | -
Naphthoate synthase | CoA + 2-carboxy-1,4-naphthoquinol => 4-(2'-carboxyphenyl)-4-oxobutyryl-CoA | cytosol | 4.1.3.36 | g3781.t1 | -
nucleoside-triphosphate diphosphatase (GTP) | H2O + GTP => diphosphate + GMP + H+ | cytosol | - | (g10234.t1) or (g10233.t1) | -
nucleoside-triphosphate diphosphatase (XTP) | H2O + XTP => H+ + diphosphate + XMP | cytosol | - | (g10234.t1) or (g10233.t1) | -